Leuconostoc mesenteroides subsp. suionicum strain LT-38 (Tjmoutinho/Lactobacillus): Butanoate metabolism
Organism: Leuconostoc suionicum
4 reactions and 7 genes.
The model file names no subsystems; reactions are grouped by the subsystem or pathway that their identifiers have in BiGG, VMH, KEGG or MetaCyc, so a group may be only a fragment of its pathway.

reaction | equation | compartment | EC | gene rule | PMID
rxn02112_c: (R,R)-Butane-2,3-diol:NAD+ oxidoreductase | NAD + BDOH ⇌ NADH + H+ + ACTN | cytosol | 1.1.1.4 | 1511761_._4_._peg_._349 or 1511761_._4_._peg_._373 | -
rxn02115_c: (R)-Acetoin racemase | ACTN ⇌ (S)-Acetoin | cytosol | 5.1.2.4 | 1511761_._4_._peg_._1698 | -
rxn01685_c: Acetoin:NAD+ oxidoreductase | NAD + ACTN ⇌ NADH + H+ + DTYL | cytosol | 1.1.1.-, 1.1.1.304, 1.1.1.5 | 1511761_._4_._peg_._349 or 1511761_._4_._peg_._373 | -
rxn00988_c: Acetoacetate:CoA ligase (AMP-forming) | ATP + CoA + Acetoacetate → PPi + AMP + H+ + Acetoacetyl-CoA | cytosol | 6.2.1.16 | 1511761_._4_._peg_._1008 or 1511761_._4_._peg_._1357 or 1511761_._4_._peg_._61 or 1511761_._4_._peg_._62 | -

Genes: 1511761_._4_._peg_._349, 1511761_._4_._peg_._373, 1511761_._4_._peg_._1698, 1511761_._4_._peg_._1008, 1511761_._4_._peg_._1357, 1511761_._4_._peg_._61, 1511761_._4_._peg_._62